Pyridoxal 5'-phosphate salvage in Frateuria terrea

Class: Cofactor metabolism. Proteins placed by automatic annotation (unreviewed entries).

Sub-pathway: pyridoxal 5'-phosphate from pyridoxine 5'-phosphate
Step 1 of 1: pyridoxal 5'-phosphate synthase (EC 1.4.3.5). Genes: pdxH (SAMN04487997_0146, A0A1H6ZVM3)
  pyridoxine 5'-phosphate + O2 = pyridoxal 5'-phosphate + H2O2 [RHEA:15149]
  pyridoxamine 5'-phosphate + O2 + H2O = pyridoxal 5'-phosphate + H2O2 + NH4(+) [RHEA:15817]
